One subsystem of EMBL GEMs Mycobacterium shinjukuense CCUG 53584, a genome-scale metabolic model of Mycobacterium shinjukuense CCUG 53584: 102 reactions and 93 genes.
The model file names no subsystems; reactions are grouped by the subsystem or pathway that their identifiers have in BiGG, VMH, KEGG or MetaCyc, so a group may be only a fragment of its pathway.

reaction | equation | compartment | EC | gene rule | PMID
4-amino-4-deoxychorismate synthase | Chorismate + L-Glutamine -> 4-amino-4-deoxychorismate + L-Glutamate | cytosol | 2.6.1.85 | WP_083047072.1 and WP_083049403.1 | -
4-aminobenzoate synthase | 4-amino-4-deoxychorismate -> 4-Aminobenzoate + H+ + Pyruvate | cytosol | 4.1.3.38 | WP_083048097.1 or WP_083051510.1 | -
Dihydropteroate synthase | 4-Aminobenzoate + 6-hydroxymethyl-dihydropterin pyrophosphate -> Dihydropteroate + Diphosphate | cytosol | 2.5.1.15 | WP_083047689.1 or WP_083050571.1 | -
Dihydrofolate synthase | ATP + Dihydropteroate + L-Glutamate -> ADP + 7,8-Dihydrofolate + H+ + Phosphate | cytosol | 6.3.2.17 | WP_083046275.1 | -
Dihydrofolate reductase | 7,8-Dihydrofolate + H+ + NADPH <-> NADP+ + 5,6,7,8-Tetrahydrofolate | cytosol | 1.5.1.3 | WP_083050156.1 | -
1-deoxy-D-xylulose 5-phosphate synthase | Glyceraldehyde 3-phosphate + H+ + Pyruvate -> CO2 + 1-deoxy-D-xylulose 5-phosphate | cytosol | 2.2.1.7 | WP_083046982.1 or WP_083049635.1 | -
1-deoxy-D-xylulose reductoisomerase | 1-deoxy-D-xylulose 5-phosphate + H+ + NADPH -> 2-C-methyl-D-erythritol 4-phosphate + NADP+ | cytosol | 1.1.1.267 | WP_083046204.1 | -
2-C-methyl-D-erythritol 4-phosphate cytidylyltransferase | 2-C-methyl-D-erythritol 4-phosphate + CTP + H+ -> 4-(cytidine 5'-diphospho)-2-C-methyl-D-erythritol + Diphosphate | cytosol | 2.7.7.60 | WP_083050506.1 | -
4-(cytidine 5'-diphospho)-2-C-methyl-D-erythritol kinase | 4-(cytidine 5'-diphospho)-2-C-methyl-D-erythritol + ATP -> 2-phospho-4-(cytidine 5'-diphospho)-2-C-methyl-D-erythritol + ADP + H+ | cytosol | 2.7.1.148 | WP_083047144.1 | -
2-C-methyl-D-erythritol 2,4-cyclodiphosphate synthase | 2-phospho-4-(cytidine 5'-diphospho)-2-C-methyl-D-erythritol -> 2-C-methyl-D-erythritol 2,4-cyclodiphosphate + CMP | cytosol | 4.6.1.12 | WP_083050503.1 | -
2C-methyl-D-erythritol 2,4 cyclodiphosphate dehydratase | 2-C-methyl-D-erythritol 2,4-cyclodiphosphate + NADH -> 1-hydroxy-2-methyl-2-(E)-butenyl 4-diphosphate + H2O + NAD+ | cytosol | - | WP_083046247.1 | -
1-hydroxy-2-methyl-2-(E)-butenyl 4-diphosphate reductase (dmpp) | H+ + 1-hydroxy-2-methyl-2-(E)-butenyl 4-diphosphate + NADH -> Dimethylallyl diphosphate + H2O + NAD+ | cytosol | 1.17.1.2 | WP_083046064.1 or WP_083049638.1 or WP_083051327.1 | -
Dimethylallyltranstransferase | Dimethylallyl diphosphate + Isopentenyl diphosphate -> Geranyl diphosphate + Diphosphate | cytosol | 2.5.1.1 | WP_083046922.1 or WP_083049641.1 | -
Geranyltranstransferase | Geranyl diphosphate + Isopentenyl diphosphate -> Farnesyl diphosphate + Diphosphate | cytosol | 2.5.1.10 | WP_083046922.1 or WP_083052423.1 | -
Octaprenyl pyrophosphate synthase | Farnesyl diphosphate + 5 Isopentenyl diphosphate -> All-trans-Octaprenyl diphosphate + 5 Diphosphate | cytosol | 2.5.1.90 | - | -
1,4-dihydroxy-2-naphthoate octaprenyltransferase | 1,4-Dihydroxy-2-naphthoate + All-trans-Octaprenyl diphosphate -> 2-Demethylmenaquinone 8 + CO2 + H+ + Diphosphate | cytosol | - | WP_083046676.1 | -
S-adenosylmethione:2-demethylmenaquinone methyltransferase | 2-Demethylmenaquinone 8 + S-Adenosyl-L-methionine -> S-Adenosyl-L-homocysteine + H+ + Menaquinone 8 | cytosol | - | WP_083046423.1 or WP_083049260.1 | -
1,4-dihydroxy-2-naphthoate octaprenyltransferase | 1,4-Dihydroxy-2-naphthoate + H+ + All-trans-Octaprenyl diphosphate -> 2-Demethylmenaquinol 8 + CO2 + Diphosphate | cytosol | 2.5.1.74 | WP_083046623.1 | -
S-adenosylmethione:2-demthylmenaquinole methyltransferase (menaquinone 8) | 2-Demethylmenaquinol 8 + S-Adenosyl-L-methionine -> S-Adenosyl-L-homocysteine + H+ + Menaquinol 8 | cytosol | 2.1.1.163 | WP_083046423.1 or WP_083046437.1 or WP_083050045.1 | -
1-hydroxy-2-methyl-2-(E)-butenyl 4-diphosphate reductase (ipdp) | H+ + 1-hydroxy-2-methyl-2-(E)-butenyl 4-diphosphate + NADH -> H2O + Isopentenyl diphosphate + NAD+ | cytosol | 1.17.1.2 | WP_083046064.1 or WP_083049638.1 or WP_083051327.1 | -
Pyridoxine 5'-phosphate synthase | 1-deoxy-D-xylulose 5-phosphate + NAD+ + O-Phospho-4-hydroxy-L-threonine -> CO2 + H+ + 2 H2O + NADH + Pyridoxine 5'-phosphate + Phosphate | cytosol | - | - | -
Pyridoxine 5'-phosphate oxidase | O2 + Pyridoxine 5'-phosphate -> Hydrogen peroxide + Pyridoxal 5'-phosphate | cytosol | 1.4.3.5 | WP_083051186.1 | -
D-alanine transaminase | D-Alanine + Pyridoxal 5'-phosphate -> Pyridoxamine 5'-phosphate + Pyruvate | cytosol | - | - | -
Pyridoxamine 5'-phosphate oxidase | H2O + O2 + Pyridoxamine 5'-phosphate -> Hydrogen peroxide + Ammonium + Pyridoxal 5'-phosphate | cytosol | 1.4.3.5 | WP_083051186.1 | -
Thiazole phosphate synthesis | ATP + L-Cysteine + 1-deoxy-D-xylulose 5-phosphate + L-Tyrosine -> 4-Methyl-5-(2-phosphoethyl)-thiazole + L-Alanine + AMP + CO2 + H+ + H2O + Diphosphate + 4-Hydroxy-benzyl alcohol | cytosol | - | WP_083051600.1 or WP_083051605.1 | -
Thiamine-phosphate diphosphorylase | 2-Methyl-4-amino-5-hydroxymethylpyrimidine diphosphate + 4-Methyl-5-(2-phosphoethyl)-thiazole + H+ -> Diphosphate + Thiamin monophosphate | cytosol | 2.5.1.3 | WP_083051597.1 | -
Thiamine-phosphate kinase | ATP + Thiamin monophosphate -> ADP + Thiamine diphosphate | cytosol | 2.7.4.16 | WP_083046802.1 | -
2-oxoglutarate decarboxylase | 2-Oxoglutarate + H+ + Thiamine diphosphate -> CO2 + Succinate semialdehyde-thiamin diphosphate anion | cytosol | 4.1.1.71 | WP_083047958.1 | -
2-succinyl-6-hydroxy-2,4-cyclohexadiene 1-carboxylate synthase | Isochorismate + Succinate semialdehyde-thiamin diphosphate anion -> 2-Succinyl-6-hydroxy-2,4-cyclohexadiene-1-carboxylate + Pyruvate + Thiamine diphosphate | cytosol | - | WP_083047958.1 | -
O-succinylbenzoate-CoA synthase | 2-Succinyl-6-hydroxy-2,4-cyclohexadiene-1-carboxylate -> H2O + O-Succinylbenzoate | cytosol | 4.2.1.113 | WP_083047954.1 | -
O-succinylbenzoate-CoA ligase | ATP + CoA + O-Succinylbenzoate -> AMP + Diphosphate + O-Succinylbenzoyl-CoA | cytosol | 6.2.1.26 | WP_083045812.1 or WP_083047938.1 | -
Naphthoate synthase | O-Succinylbenzoyl-CoA -> CoA + 1,4-Dihydroxy-2-naphthoate | cytosol | 4.1.3.36 | WP_083047948.1 | -
Gamma-glutamylcysteine synthetase | ATP + L-Cysteine + L-Glutamate -> ADP + Gamma-L-Glutamyl-L-cysteine + H+ + Phosphate | cytosol | 6.3.2.2 | WP_083052083.1 | -
Glutathione synthetase | ATP + Gamma-L-Glutamyl-L-cysteine + Glycine -> ADP + Reduced glutathione + H+ + Phosphate | cytosol | 6.3.2.3 | - | -
Glutathione oxidoreductase | Oxidized glutathione + H+ + NADPH <-> 2 Reduced glutathione + NADP+ | cytosol | 1.8.1.7 | WP_083046222.1 or WP_083046913.1 | -
Glutamyl-tRNA synthetase | ATP + L-Glutamate + TRNA (Glu) -> AMP + L-Glutamyl-tRNA(Glu) + Diphosphate | cytosol | 6.1.1.24 | - | -
Glutamyl-tRNA reductase | L-Glutamyl-tRNA(Glu) + H+ + NADPH -> L-Glutamate 1-semialdehyde + NADP+ + TRNA (Glu) | cytosol | 1.2.1.70 | WP_083046658.1 | -
Glutamate-1-semialdehyde aminotransferase | L-Glutamate 1-semialdehyde <-> 5-Amino-4-oxopentanoate | cytosol | 5.4.3.8 | WP_083046669.1 | -
Porphobilinogen synthase | 2 5-Amino-4-oxopentanoate -> H+ + 2 H2O + Porphobilinogen | cytosol | 4.2.1.24 | WP_083046661.1 | -
Hydroxymethylbilane synthase | H2O + 4 Porphobilinogen -> Hydroxymethylbilane + 4 Ammonium | cytosol | 4.3.1.8 | WP_083046659.1 | -
Uroporphyrinogen-III synthase | Hydroxymethylbilane -> H2O + Uroporphyrinogen III | cytosol | 4.2.1.75 | WP_083046660.1 | -
Uroporphyrinogen methyltransferase | 2 S-Adenosyl-L-methionine + Uroporphyrinogen III -> 2 S-Adenosyl-L-homocysteine + Dihydrosirohydrochlorin + H+ | cytosol | 2.1.1.107 | WP_083046226.1 | -
Sirohydrochlorin dehydrogenase (NAD) | Dihydrosirohydrochlorin + NAD+ -> H+ + NADH + Sirohydrochlorin | cytosol | 1.3.1.76 | WP_083046226.1 | -
Sirohydrochlorin ferrochelatase | Fe2+ + Sirohydrochlorin -> 3 H+ + Siroheme | cytosol | 4.99.1.4 | WP_083046226.1 | -
SHCHD3 | Dihydrosirohydrochlorin + NAD+ -> H+ + NADH + Sirohydrochlorin 2 | cytosol | - | WP_083046226.1 | -
Uroporphyrinogen decarboxylase (uroporphyrinogen III) | 4 H+ + Uroporphyrinogen III -> 4 CO2 + Coproporphyrinogen III | cytosol | 4.1.1.37 | WP_083046986.1 | -
Coproporphyrinogen oxidase (O2 required) | Coproporphyrinogen III + 2 H+ + O2 -> 2 CO2 + 2 H2O + Protoporphyrinogen IX | cytosol | 1.3.3.3 | WP_083046315.1 | -
Protoporphyrinogen oxidase (aerobic) | 1.5 O2 + Protoporphyrinogen IX -> 3 H2O + Protoporphyrin | cytosol | 1.3.3.4 | WP_083046987.1 or WP_083047759.1 | -
Ferrochelatase | Fe2+ + Protoporphyrin -> 2 H+ + Protoheme | cytosol | 4.99.1.1 | WP_083049157.1 | -
O-Phospho-4-hydroxy-L-threonine:2-oxoglutarate aminotransferase | L-Glutamate + 2-Oxo-3-hydroxy-4-phosphobutanoate <-> 2-Oxoglutarate + O-Phospho-4-hydroxy-L-threonine | cytosol | 2.6.1.52 | WP_083051177.1 | -
4-Hydroxy-L-threonine synthase | H2O + O-Phospho-4-hydroxy-L-threonine -> 4-Hydroxy-L-threonine + Phosphate | cytosol | 4.2.3.1 | WP_083047767.1 | -
4-Hydroxy-L-threonine kinase | 4-Hydroxy-L-threonine + ATP -> ADP + H+ + O-Phospho-4-hydroxy-L-threonine | cytosol | 2.7.1 | - | -
Aspartate 1-decarboxylase | L-Aspartate + H+ -> Beta-Alanine + CO2 | cytosol | 4.1.1.15 | WP_083050551.1 | -
Pantothenate synthase | Beta-Alanine + ATP + (R)-Pantoate -> AMP + H+ + (R)-Pantothenate + Diphosphate | cytosol | 6.3.2.1 | WP_083050554.1 | -
Pantothenate kinase | ATP + (R)-Pantothenate -> D-4'-Phosphopantothenate + ADP + H+ | cytosol | 2.7.1.33 | WP_083050548.1 or WP_083051365.1 | -
Phosphopantothenate-cysteine ligase | D-4'-Phosphopantothenate + CTP + L-Cysteine -> N-((R)-4-Phosphopantothenoyl)-L-cysteine + CMP + H+ + Diphosphate | cytosol | 6.3.2.5 | WP_083048466.1 | -
Phosphopantothenoylcysteine decarboxylase | N-((R)-4-Phosphopantothenoyl)-L-cysteine + H+ -> CO2 + Pantetheine 4'-phosphate | cytosol | 4.1.1.36 | WP_083048466.1 | -
Pantetheine-phosphate adenylyltransferase | ATP + H+ + Pantetheine 4'-phosphate -> Dephospho-CoA + Diphosphate | cytosol | 2.7.7.3 | WP_083046812.1 | -
Dephospho-CoA kinase | ATP + Dephospho-CoA -> ADP + CoA + H+ | cytosol | 2.7.1.24 | WP_083046065.1 | -
L-aspartate oxidase | L-Aspartate + Fumarate -> H+ + Iminoaspartate + Succinate | cytosol | 1.5.99 | WP_083046028.1 | -
Quinolinate synthase | Dihydroxyacetone phosphate + Iminoaspartate -> 2 H2O + Phosphate + Quinolinate | cytosol | 2.5.1.72 | WP_083046104.1 | -
Nicotinate-nucleotide diphosphorylase (carboxylating) | 2 H+ + 5-Phospho-alpha-D-ribose 1-diphosphate + Quinolinate -> CO2 + Nicotinate D-ribonucleotide + Diphosphate | cytosol | 2.4.2.19 | WP_083046029.1 | -
Biotin synthase (ala-L producing) | L-Cysteine + Dethiobiotin -> L-Alanine + Biotin + 2 H+ | cytosol | - | WP_083046024.1 | -
Biotin synthase | Dethiobiotin + 2 Sulfur <-> Biotin + Hydrogen sulfide | cytosol | 2.8.1.6 | WP_083046024.1 | -
Chorismate pyruvate lyase | Chorismate -> 4-Hydroxybenzoate + Pyruvate | cytosol | 4.1.3.40 | WP_083046820.1 | -
3,4-Dihydroxy-2-butanone-4-phosphate synthase | D-Ribulose 5-phosphate -> 3,4-dihydroxy-2-butanone 4-phosphate + Formate + H+ | cytosol | 4.1.99.12 | - | -
Riboflavin synthase | 4-(1-D-Ribitylamino)-5-aminouracil + 3,4-dihydroxy-2-butanone 4-phosphate -> 6,7-Dimethyl-8-(1-D-ribityl)lumazine + 2 H2O + Phosphate | cytosol | 2.5.1.78 | WP_083046441.1 and WP_083046443.1 | -
Riboflavin synthase | 2 6,7-Dimethyl-8-(1-D-ribityl)lumazine -> 4-(1-D-Ribitylamino)-5-aminouracil + Riboflavin | cytosol | 2.5.1.9 | WP_083046441.1 and WP_083046443.1 | -
Riboflavin kinase | ATP + Riboflavin -> ADP + FMN + H+ | cytosol | 2.7.1.26 | WP_083050107.1 | -
FMN adenylyltransferase | ATP + FMN + H+ -> FAD + Diphosphate | cytosol | 2.7.7.2 | WP_083050107.1 | -
FMN reductase | FMN + H+ + NADH -> Reduced FMN + NAD+ | cytosol | 1.5.1.42 | WP_083050718.1 | -
Erythrose 4-phosphate dehydrogenase | D-Erythrose 4-phosphate + H2O + NAD+ <-> 4-Phospho-D-erythronate + 2 H+ + NADH | cytosol | 1.2.1.72 | - | -
Erythronate 4-phosphate (4per) dehydrogenase | 4-Phospho-D-erythronate + NAD+ <-> H+ + NADH + 2-Oxo-3-hydroxy-4-phosphobutanoate | cytosol | 1.1.1.290 | - | -
GDP diphosphokinase | ATP + GDP -> AMP + H+ + Guanosine 3',5'-bis(diphosphate) | cytosol | 2.7.6.5 | - | -
Guanosine-3',5'-bis(diphosphate) 3'-diphosphatase | H2O + Guanosine 3',5'-bis(diphosphate) -> GDP + Diphosphate | cytosol | 3.1.7.2 | WP_083047102.1 | -
GTP cyclohydrolase I | GTP + H2O -> 2-Amino-4-hydroxy-6-(erythro-1,2,3-trihydroxypropyl)dihydropteridine triphosphate + Formate + H+ | cytosol | 3.5.4.16 | WP_083050574.1 | -
Dihydroneopterin triphosphate pyrophosphatase | 2-Amino-4-hydroxy-6-(erythro-1,2,3-trihydroxypropyl)dihydropteridine triphosphate + H2O -> Dihydroneopterin monophosphate + H+ + Diphosphate | cytosol | 3.6.1.67 | WP_083047320.1 or WP_083047856.1 or WP_083049666.1 | -
Dihydroneopterin monophosphate dephosphorylase | Dihydroneopterin monophosphate + H2O -> Dihydroneopterin + Phosphate | cytosol | 3.6.1.- | WP_083046919.1 or WP_083047320.1 or WP_083047856.1 | -
Dihydroneopterin aldolase reversible | Dihydroneopterin <-> 6-hydroxymethyl dihydropterin + Glycolaldehyde | cytosol | 4.1.2.25 | WP_083050568.1 | -
6-hydroxymethyl-dihydropterin pyrophosphokinase | 6-hydroxymethyl dihydropterin + ATP -> 6-hydroxymethyl-dihydropterin pyrophosphate + AMP + H+ | cytosol | 2.7.6.3 | - | -
GTP cyclohydrolase II (25drapp) | GTP + 3 H2O -> 2,5-Diamino-6-(ribosylamino)-4-(3H)-pyrimidinone 5'-phosphate + Formate + 2 H+ + Diphosphate | cytosol | 3.5.4.25 | - | -
Diaminohydroxyphosphoribosylaminopryrimidine deaminase (25drapp) | 2,5-Diamino-6-(ribosylamino)-4-(3H)-pyrimidinone 5'-phosphate + H+ + H2O -> 5-Amino-6-(5'-phosphoribosylamino)uracil + Ammonium | cytosol | 3.5.4.26 | WP_083046446.1 | -
5-amino-6-(5-phosphoribosylamino)uracil reductase | 5-Amino-6-(5'-phosphoribosylamino)uracil + H+ + NADPH -> 5-Amino-6-(5'-phosphoribitylamino)uracil + NADP+ | cytosol | 1.1.1.193 | WP_083046991.1 | -
Pyrimidine phosphatase | 5-Amino-6-(5'-phosphoribitylamino)uracil + H2O -> 4-(1-D-Ribitylamino)-5-aminouracil + Phosphate | cytosol | 3.1.3.- | - | -
GTP diphosphokinase | ATP + GTP -> AMP + Guanosine 3'-diphosphate 5'-triphosphate + H+ | cytosol | 2.7.6.5 | WP_083047592.1 | -
Guanosine 3'-diphosphate 5'-triphosphate 3'-diphosphatase | Guanosine 3'-diphosphate 5'-triphosphate + H2O -> GTP + Diphosphate | cytosol | 3.1.7.2 | WP_083047102.1 | -
Hydroxymethylpyrimidine kinase (ATP) | 4-Amino-5-hydroxymethyl-2-methylpyrimidine + ATP -> 4-Amino-2-methyl-5-phosphomethylpyrimidine + ADP + H+ | cytosol | 2.7.1.49 | WP_083049983.1 | -
Phosphomethylpyrimidine kinase | 4-Amino-2-methyl-5-phosphomethylpyrimidine + ATP -> 2-Methyl-4-amino-5-hydroxymethylpyrimidine diphosphate + ADP | cytosol | 2.7.4.7 | WP_083049983.1 | -
Isochorismate synthase | Chorismate <-> Isochorismate | cytosol | 5.4.4.2 | WP_083047328.1 | -
3-methyl-2-oxobutanoate hydroxymethyltransferase | 3-Methyl-2-oxobutanoate + H2O + 5,10-Methylenetetrahydrofolate -> 2-Dehydropantoate + 5,6,7,8-Tetrahydrofolate | cytosol | 2.1.2.11 | WP_083046557.1 | -
2-dehydropantoate 2-reductase | 2-Dehydropantoate + H+ + NADPH -> NADP+ + (R)-Pantoate | cytosol | 1.1.1.169 | - | -
NAD diphosphatase | H2O + NAD+ -> AMP + 2 H+ + NMN | cytosol | 3.6.1.9 | WP_083049864.1 or WP_083052014.1 | -
NMN nucleosidase | H2O + NMN -> H+ + Nicotinamide + Alpha-D-Ribose 5-phosphate | cytosol | 3.2.2.14 | - | -
Nicotinamidase | H2O + Nicotinamide -> Nicotinate + Ammonium | cytosol | 3.5.1.19 | WP_083047934.1 | -
Nicotinic acid mononucleotide pyrophosphorylase | ATP + H2O + Nicotinate + 5-Phospho-alpha-D-ribose 1-diphosphate -> ADP + Nicotinate D-ribonucleotide + Phosphate + Diphosphate | cytosol | 6.3.4.21 | WP_083050605.1 | -
NAD kinase | ATP + NAD+ -> ADP + H+ + NADP+ | cytosol | 2.7.1.23 | WP_083046410.1 | -
Ribosylnicotinamide kinase | ATP + N Ribosylnicotinamide C11H15N2O5 -> ADP + H+ + NMN | cytosol | 2.7.1.22 | WP_083046807.1 | -
5'-deoxyadenosine nuclosidase | 5'-Deoxyadenosine + H2O -> 5'-deoxyribose + Adenine | cytosol | - | - | -
Biotin synthase | [2Fe-2S] iron-sulfur cluster + S-Adenosyl-L-methionine + Dethiobiotin -> [2Fe-1S] desulfurated iron-sulfur cluster + Biotin + 5'-Deoxyadenosine + H+ + L-Methionine | cytosol | - | - | -
ISC [2Fe-2S] regeneration | [2Fe-1S] desulfurated iron-sulfur cluster + IscS with bound sulfur + IscU scaffold protein -> 4 H+ + IscS sulfur acceptor protein + IscU with bound [2Fe-2S] cluster | cytosol | - | (WP_083049203.1 and WP_083051373.1) or (WP_083050364.1 and WP_083051373.1) or (WP_083050364.1 and WP_083051710.1) | -
ISC Cysteine desulfuration | L-Cysteine + IscS sulfur acceptor protein -> L-Alanine + IscS with bound sulfur | cytosol | - | WP_083051373.1 or WP_083051710.1 | -
ISC [2Fe-2S] Transfer | 4 H+ + IscU with bound [2Fe-2S] cluster -> [2Fe-2S] iron-sulfur cluster + IscU scaffold protein | cytosol | - | (WP_083046847.1 and WP_083049203.1) or (WP_083046847.1 and WP_083050364.1) or (WP_083050364.1 and WP_083051710.1) | -

Subsystem: Cofactor and Prosthetic Group Biosynthesis